One subsystem of EMBL GEMs Leptospira wolbachii serovar Codice str CDC, a genome-scale metabolic model of Leptospira wolbachii serovar Codice str CDC: 26 reactions and 16 genes.
The model file names no subsystems; reactions are grouped by the subsystem or pathway that their identifiers have in BiGG, VMH, KEGG or MetaCyc, so a group may be only a fragment of its pathway.

- Acetoacetate [extracellular space] + H+ [extracellular space] <-> Acetoacetate [cytosol] + H+ [cytosol]. Acetoacetate transport via proton symport, no gene assigned.
- Acetaldehyde [extracellular space] <-> Acetaldehyde [cytosol]. Acetaldehyde reversible transport, spontaneous (no gene).
- N-Acetylneuraminate [extracellular space] + H+ [extracellular space] -> N-Acetylneuraminate [cytosol] + H+ [cytosol]. N-acetylneuraminate proton symport, encoded by WP_015680853.1.
- 1,5-Diaminopentane [cytosol] + H+ [extracellular space] + L-Lysine [extracellular space] -> H+ [cytosol] + L-Lysine [cytosol] + 1,5-Diaminopentane [extracellular space]. Lysine/Cadaverine antiporter, no gene assigned.
- CO2 [extracellular space] <-> CO2 [cytosol]. CO2 transporter via diffusion, spontaneous (no gene).
- H+ [extracellular space] + D-Lactate [extracellular space] <-> H+ [cytosol] + D-Lactate [cytosol]. D lactate transport via proton symport, no gene assigned.
- D-Glyceraldehyde [extracellular space] <-> D-Glyceraldehyde [cytosol]. Glyceraldehyde facilitated diffusion, encoded by WP_015682774.1.
- Glycerol [cytosol] <-> Glycerol [extracellular space]. Glycerol transport via channel, encoded by WP_015682774.1.
- H2O [extracellular space] <-> H2O [cytosol]. H2O transport via diffusion, spontaneous (no gene).
- Hydrogen sulfide [extracellular space] <-> Hydrogen sulfide [cytosol]. H2St, spontaneous (no gene).
- H+ [extracellular space] + Potassium [extracellular space] -> H+ [cytosol] + Potassium [cytosol]. Potassium reversible transport  via proton symport, encoded by WP_015682459.1 or WP_015682787.1 or (WP_015682579.1 and WP_040506743.1).
- H+ [extracellular space] + Lactose [extracellular space] <-> H+ [cytosol] + Lactose [cytosol]. Lactose transport via proton symport, no gene assigned.
- H+ [extracellular space] + Melibiose [extracellular space] -> H+ [cytosol] + Melibiose [cytosol]. Melibiose transport in via symport, encoded by WP_040506668.1.
- Sodium [cytosol] + H+ [extracellular space] -> H+ [cytosol] + Sodium [extracellular space]. Sodium proton antiporter  HNA is 11, encoded by WP_015680512.1 or WP_084597429.1.
- Ammonium [extracellular space] <-> Ammonium [cytosol]. Ammonia reversible transport, encoded by WP_015680010.1 or WP_040506649.1 (can also be spontaneous).
- NMN [extracellular space] -> NMN [cytosol]. NMN permease, encoded by WP_015682917.1.
- O2 [extracellular space] <-> O2 [cytosol]. O2 transport  diffusion, spontaneous (no gene).
- H+ [extracellular space] + Phosphate [extracellular space] <-> H+ [cytosol] + Phosphate [cytosol]. Phosphate reversible transport via symport, encoded by WP_015682524.1.
- H+ [extracellular space] + L-Proline [extracellular space] <-> H+ [cytosol] + L-Proline [cytosol]. L proline reversible transport via proton symport, encoded by WP_015681206.1.
- Sodium [extracellular space] + L-Proline [extracellular space] -> Sodium [cytosol] + L-Proline [cytosol]. Na+/Proline-L symporter, encoded by WP_015679853.1 or WP_015681206.1.
- Ornithine [cytosol] + Putrescine [extracellular space] <-> Putrescine [cytosol] + Ornithine [extracellular space]. Putrescine/ornithine antiporter, encoded by WP_015682049.1.
- Pyridoxine [extracellular space] <-> Pyridoxine [cytosol]. Pyridoxine transport via diffusion, no gene assigned.
- Spermidine [cytosol] + H+ [extracellular space] -> H+ [cytosol] + Spermidine [extracellular space]. Spermidine transport out via proton antiport, no gene assigned.
- Urea [extracellular space] <-> Urea [cytosol]. Urea transport via facilitate diffusion, encoded by WP_015682774.1.
- Xanthine [extracellular space] <-> Xanthine [cytosol]. Xanthine reversible transport, no gene assigned.
- H+ [extracellular space] + Xanthosine [extracellular space] <-> H+ [cytosol] + Xanthosine [cytosol]. Xanthosine transport in via proton symport, no gene assigned.

Genes: WP_015680853.1, WP_015682774.1, WP_015682459.1, WP_015682787.1, WP_015682579.1, WP_040506743.1, WP_040506668.1, WP_015680512.1, WP_084597429.1, WP_015680010.1, WP_040506649.1, WP_015682917.1, WP_015682524.1, WP_015681206.1, WP_015679853.1, WP_015682049.1

Subsystem: Transport, extracellular